A KEGG organism pathway
Organism: Glycocaulis alkaliphilus (Prokaryotes > Bacteria > Alphaproteobacteria > Glycocaulis)
Projected from a reference pathway through KEGG orthologs, so not all of it need apply to this organism.
Only part of this genome's gene assignments is listed here.

Genes
* X907_0140: molecular chaperone DnaK [K04043]
* X907_2235: chaperonin GroEL [K04077; EC 5.6.1.7]

The pathway described above: Integrated stress response (ISR) signaling pathway - Glycocaulis alkaliphilus
KEGG pathway gak04156
Class: Cellular Processes > Cell growth and death
